peptidoglycan biosynthesis III (mycobacteria)

Organism: Escherichia coli Nissle 1917
Source: ECOL316435-WGSCyc 22.0 (computationally predicted pathway/genome database)

Reactions in order:
[UDP-N-acetylmuramoyl-pentapeptide biosynthesis III (meso-DAP-containing)]
1. UDP-N-acetyl-α-D-glucosamine + phosphoenolpyruvate => UDP-N-acetyl-α-D-glucosamine-enolpyruvate + phosphate (EC 2.5.1.7; UDPNACETYLGLUCOSAMENOLPYRTRANS-RXN)
   enzyme: UDP-N-acetylglucosamine 1-carboxyvinyltransferase, encoded by GNBM-1395
2. H+ + NADPH + UDP-N-acetyl-α-D-glucosamine-enolpyruvate => NADP+ + UDP-N-α-D-acetylmuramate (EC 1.3.1.98; UDPNACETYLMURAMATEDEHYDROG-RXN)
   enzyme: UDP-N-acetylenolpyruvoylglucosamine reductase, encoded by GNBM-4845
3. L-alanine + UDP-N-α-D-acetylmuramate + ATP => H+ + UDP-N-acetylmuramyl-L-Ala + phosphate + ADP (EC 6.3.2.8; UDP-NACMUR-ALA-LIG-RXN)
   enzyme: UDP-N-acetylmuramate--alanine ligase, encoded by GNBM-3056
4. L-glutamate => D-glutamate (EC 5.1.1.3; GLUTRACE-RXN)
   enzyme: Uncharacterized protein YgeA of aspartate/glutamate/hydantoin racemase family, encoded by GNBM-2930
   enzyme: Glutamate racemase, encoded by GNBM-4081
5. UDP-N-acetylmuramyl-L-Ala + D-glutamate + ATP => H+ + UDP-N-acetylmuramoyl-L-alanyl-D-glutamate + phosphate + ADP (EC 6.3.2.9; UDP-NACMURALA-GLU-LIG-RXN)
   enzyme: UDP-N-acetylmuramoylalanine--D-glutamate ligase, encoded by GNBM-3059
   follows step 3
6. UDP-N-acetylmuramoyl-L-alanyl-D-glutamate + meso-diaminopimelate + ATP => H+ + UDP-N-acetylmuramoyl-L-alanyl-D-glutamyl-meso-2,6-diaminopimelate + phosphate + ADP (EC 6.3.2.13; UDP-NACMURALGLDAPLIG-RXN)
   enzyme: UDP-N-acetylmuramoylalanyl-D-glutamate--2, 6-diaminopimelate ligase, encoded by GNBM-3062
7. 2 D-alanine + ATP => H+ + D-alanyl-D-alanine + phosphate + ADP (EC 6.3.2.4; DALADALALIG-RXN)
   enzyme: D-alanine--D-alanine ligase, encoded by GNBM-3055
   enzyme: D-alanine--D-alanine ligase A, encoded by GNBM-1496
8. UDP-N-acetylmuramoyl-L-alanyl-D-glutamyl-meso-2,6-diaminopimelate + D-alanyl-D-alanine + ATP => H+ + UDP-N-acetylmuramoyl-L-alanyl-D-glutamyl-meso-2,6-diaminopimelyl-D-alanyl-D-alanine + phosphate + ADP (EC 6.3.2.10; UDP-NACMURALGLDAPAALIG-RXN)
   enzyme: UDP-N-acetylmuramoylalanyl-D-glutamyl-2, 6-diaminopimelate--D-alanyl-D-alanine ligase, encoded by GNBM-3061
   follows step 6
9. UDP-N-acetylmuramoyl-L-alanyl-D-glutamyl-meso-2,6-diaminopimelyl-D-alanyl-D-alanine + trans,octacis-decaprenyl phosphate => N-acetylmuramoyl-pentapeptide-diphospho-decaprenol + UMP (EC 2.7.8; RXN-11028)
   no enzyme is linked to this step in the database
10. N-acetylmuramoyl-pentapeptide-diphospho-decaprenol + UDP-N-acetyl-α-D-glucosamine => H+ + N-acetylglucosamine--N-acetylmuramyl-(pentapeptide) pyrophosphoryl-decaprenol + UDP (EC 2.4.1.227; RXN-11029)
   enzyme: UDP-N-acetylglucosamine--N-acetylmuramyl- (pentapeptide) pyrophosphoryl-undecaprenol N-acetylglucosamine transferase, encoded by GNBM-3057
11. 2 N-acetylglucosamine--N-acetylmuramyl-(pentapeptide) pyrophosphoryl-decaprenol => H+ + a peptidoglycan dimer (mycobacteria) + ω, mono-trans,octa-cis-decaprenyl diphosphate (EC 2.4.1; RXN-11301)
   no enzyme is linked to this step in the database
12. 2 peptidoglycan dimer (mycobacteria) + 4 H2O => H+ + a peptidoglycan with D,D cross-links  (mycobacteria) + 4 D-alanine + ω, mono-trans,octa-cis-decaprenyl diphosphate (RXN-11031)
   no enzyme is linked to this step in the database
13. 2 peptidoglycan dimer (mycobacteria) + 4 H2O => H+ + a peptidoglycan with L,D cross-links  (mycobacteria) + ω, mono-trans,octa-cis-decaprenyl diphosphate + 4 D-alanine (RXN-11030)
   no enzyme is linked to this step in the database
   follows step 11
14. a peptidoglycan + N-acetylmuramoyl-L-alanyl-D-glutamyl-L-lysyl-D-alanyl-D-alanine-diphosphoundecaprenyl-N-acetylglucosamine => di-trans,octa-cis-undecaprenyl diphosphate + a peptidoglycan (EC 2.4.1.129; 2.4.1.129-RXN)
   enzyme: Cell division protein FtsI [Peptidoglycan synthetase], encoded by GNBM-3063
   enzyme: Multimodular transpeptidase-transglycosylase, encoded by GNBM-3299, GNBM-3706
   follows step 12

Genes (14): GNBM-1395, GNBM-4845, GNBM-3056, GNBM-2930, GNBM-4081, GNBM-3059, GNBM-3062, GNBM-3055, GNBM-1496, GNBM-3061, GNBM-3057, GNBM-3063, GNBM-3299, GNBM-3706

Identifier: PWY-6385
Pathway class: Peptidoglycan Biosynthesis
Sub-pathways: UDP-N-acetylmuramoyl-pentapeptide biosynthesis III (meso-DAP-containing)
Linked pathways: L-alanine -> alanine biosynthesis I; L-glutamate -> ammonia assimilation cycle III; D-alanine -> alanine biosynthesis I; UDP-N-acetyl-α-D-glucosamine -> UDP-N-acetyl-D-glucosamine biosynthesis I; an L-lysine or meso-2,6-diaminoheptanedioate -> lysine biosynthesis I
Evidence: computational
